Organism: Drosophila melanogaster

Inferred computationally, by protein orthology, from the curated human pathway; names of forms and residue numbers follow that pathway's proteins.

Steps:

Step 1. HINT1, SIN3A and HDAC1 bind MITF-M at the BCL2 promoter
Reaction: SIN3A + HDAC1(1-482) + MITF-M:BCL2 gene + HINT1 dimer -> HDAC1:SIN3A:HINT1:MITF-M:BCL2 gene
Location: nucleoplasm
Where:
  MITF-M:BCL2 gene = complex of MITF-M dimer, Ghost homologue of BCL2 gene
  MITF-M dimer = complex of 2 Mitf
  HINT1 dimer = complex of 2 HINT1
  HDAC1:SIN3A:HINT1:MITF-M:BCL2 gene = complex of SIN3A, HDAC1(1-482), MITF-M dimer, Ghost homologue of BCL2 gene, HINT1 dimer
References, PMID: 22647378, 25142731

Participating genes (4): HDAC1, HINT1, Mitf, Sin3A

These steps make up the pathway: Regulation of MITF-M-dependent genes involved in apoptosis
Reactome R-DME-9824594

Parent pathway: MITF-M-dependent gene expression

References, PMID: 8343963, 20550935, 18451137, 12086670, 19995375, 9199364, 9510032, 21258399